Gluconeogenesis in Desulfurobacterium thermolithotrophum DSM 11699

Genome GCF_000191045.1 (Aquificota); 3 of 6 orthologous groups present.

- PpsA, Phosphoenolpyruvate synthase/pyruvate phosphate dikinase (COG0574; EC 2.7.9.1;EC 2.7.9.2): DESTER_RS07075 (WP_013638964.1, 895 aa)
  pyruvate + phosphate + ATP = phosphoenolpyruvate + AMP + diphosphate + H(+); pyruvate + ATP + H2O = phosphoenolpyruvate + AMP + phosphate + 2 H(+)
- Fbp, Fructose-1,6-bisphosphatase (COG0158; EC 3.1.3.11): DESTER_RS05180 (WP_013638602.1, 311 aa)
  beta-D-fructose 1,6-bisphosphate + H2O = beta-D-fructose 6-phosphate + phosphate
- SuhB, Archaeal fructose-1,6-bisphosphatase (COG0483; EC 3.1.3.11): DESTER_RS05000 (WP_013638565.1, 261 aa)
  beta-D-fructose 1,6-bisphosphate + H2O = beta-D-fructose 6-phosphate + phosphate
Not found in this genome: PckA (COG1866), PckG (COG1274), FbpC (COG3855)
